Selenocysteinyl-tRNA(Sec) biosynthesis in Pseudomassariella vexata

Class: Aminoacyl-tRNA biosynthesis. Proteins placed by automatic annotation (unreviewed entries).

Other members. Genes: BCR38DRAFT_433583 (A0A1Y2DXI7), BCR38DRAFT_330930 (A0A1Y2EKH1)
